Pluripotent stem cell differentiation pathway
Rattus norvegicus pathway, WikiPathways WP2848
This pathway was inferred from Homo sapiens pathway WP2848.gpml (WP2848_r138335) with a 95.0% conversion rate.
Classified as: astrocyte of the spinal cord; retinal pigment epithelial cell; growth factor signaling pathway; cardiac muscle cell; stem cell; epidermal cell; myoblast; oligodendrocyte; spinal cord motor neuron; neuronal stem cell; cochlear inner hair cell; GABAergic neuron; post-traumatic stress disorder; regulatory pathway; keratinocyte; spinal cord disease

This pathway provides an overview of the directed differentiation molecules used to induce early and derivative cell lineages from human pluripotent stem cells. This overview differentiates between the three primary germ cell layers (ectoderm-outer layer, endoderm-inner layer, mesoderm-middle layer), which are formed in the earliest state of embryonic development and give rise to different tissue types. The initial version of this pathway is a direct adaptation of the SnapShot "Directed Differentiation of Pluripotent Stem Cells" pathway authored by Luis A. Williams, Brandi N. Davis-Dusenbery, and Kevin C. Eggan, HHMI, Harvard University, Cell 149, May 25, 2012 Elsevier Inc. DOI:10.1016/j.cell.2012.05.015. This adaptation was generated by Meenakshi Venkatasubramanian and Krithika Ramasamy Subramanian at Cincinnati Children's Hospital in the laboratory of Nathan Salomonis.

Proteins on this pathway have targeted assays available via the CPTAC Assay Portal.

Interactions:
- Nog -| Bmp4
- Bmp4 -| Fgf1
- Lefty1 -| Nodal
- Alk -| Inhba
- NEWGENE_1307313 (Dkk1) -| Wnt1
- ES/IPS cells + Niacinamide => Retinal pigment epithelium (promoted by Inhba)
- ES/IPS cells => Ectoderm (inhibited by Wnt1, (Nodal, Inhba))
- ES/IPS cells => Keratinocytes (promoted by Bmp4)
- ES/IPS cells => Neural progenitors
- ES/IPS cells => Neuroectoderm
- ES/IPS cells -> Definitive endoderm (promoted by Inhba)
- ES/IPS cells binds Mesenchymo- angioblast
- ES/IPS cells binds Hemangioblast (this step binds Mesenchymal stem/ precursor cells)
- Ectoderm => Octic hair cells (promoted by (Igf1, Fgf2))
- Ectoderm => Retinal pigment epithelium
- Ectoderm + (Taurine, Retinoic acid) => Photoreceptors
- Ectoderm => Neural progenitors (promoted by Fgf1)
- Neural progenitors + Vitamin A => Cortical neurons
- Neural progenitors => Oligodendrocytes (promoted by (Fgf2, Shh, Pdgfa))
- Neural progenitors => Astrocytes (inhibited by Tgfb1)
- Neural progenitors => Neural crest stem cells
- Neural progenitors => DA neurons (promoted by (Shh, Fgf8))
- Neural progenitors -> Neural progenitors (promoted by (Egf, Fgf2))
- Neural progenitors => GABA neurons (promoted by Shh)
- Neural progenitors => Spinal motor neurons (promoted by (Vitamin A, Shh))
- Keratinocytes => Epidermis
- Neuroectoderm => Cortical layers
- Neuroectoderm => Optic cup; Nueral retina(NR) Retinal Pigment epithelium (RPE)
- Definitive endoderm binds Multipotent endodermal progenitor cells
- Definitive endoderm -> Hepatic progenitors (inhibited by Nodal)
- Definitive endoderm binds Anterior endoderm (inhibited by Tgfb1, Bmp4)
- Definitive endoderm -> Pancreatic progenitors (promoted by (RA, Fgf10); inhibited by Shh)
- Definitive endoderm binds Hindgut endoderm
- Multipotent endodermal progenitor cells -> Multipotent endodermal progenitor cells (promoted by (Fgf2, Bmp4, Egf, Vegfa))
- Multipotent endodermal progenitor cells -> Hepatocytes
- Multipotent endodermal progenitor cells -> خ² cells
- Multipotent endodermal progenitor cells -> Intestinal Tissue
- Hepatic progenitors -> Hepatocytes
- Anterior endoderm -> Multipotent Lung Progenitors (promoted by (Bmp4, Wnt2b, Wnt5a, Wnt7b, Wnt2, Fgf2))
- Pancreatic progenitors -> خ² cells (promoted by (Niacinamide, Igf1, Hgf); inhibited by Notch1)
- Hindgut endoderm binds Intestinal Tissue (promoted by Egf; inhibited by Bmp4)
- Mesenchymo- angioblast binds Mesenchymal stem/ precursor cells
- Mesenchymo- angioblast binds Endothelial cells (promoted by Bmp4)
- Mesenchymal stem/ precursor cells binds Osteogenic cells
- Hemangioblast binds Hematopoietic; progenitors
- Hematopoietic; progenitors binds Monocyte/ macrophage progenitor (promoted by (Vegfa, Tpo, Epo, Il6, Il3, Il11))
- Hematopoietic; progenitors binds Lymphoid progenitors
- Hematopoietic; progenitors binds Erythropoietic cells (promoted by (Kitlg, Tpo, Il3, Epo))
- Monocyte/ macrophage progenitor binds Osteoclasts (promoted by (Csf1r, Tnfsf11))
- vesicle modifies Smooth muscle cells (this step binds Skeletal myoblasts)
- vesicle + Dexamethasone binds Adipogenic Cell
- A-83-01 -| Tgfb1
- SB431542 -| Nodal
- (Hgf, Fgf4, Egf) -> Egf
- Cardiovascular colony forming cells -> Smooth muscle cells (promoted by Vegfa)
- Cardiovascular colony forming cells modifies Cardiomyocytes
- Cardiovascular colony forming cells binds Endothelial cells (promoted by (Fgf2, Vegfa))
- Cyclopamine -| Shh
- Wnt1 -| Vegfa
- DAPT -| Notch1
- Il6:Il6r complex => FP6
- SB431542 -| Tgfb1
- Cntf -> Cntf
- (Ins2, TF) -> (Ins2, TF)
- Ins2 -> Ins2
- vesicle binds vesicle

Also drawn, without a connecting line: (RA, Fgf10); (Fgf2, Pdgfb); (Fgf4, Wnt3a); Ascorbic acid; Bmp4; Beta-Glycerophosphoric acid; Vegfa; Inhba; Dexamethasone; Kitlg; Fgf2; Tpo; FLT3LG; Csf1; Il6; Il3

Genes and proteins (47): Nt5e, Fgf2, Cxcr1, Shh, Bmp4, Tgfb1, Nog, Kit, Egf, Vegfa, Fgf4, Igf1, Hgf, Notch1, Wnt3a, Nodal, Fgf10, Kitlg, Tpo, Flt3lg, Csf1, Il6, Il3, Epo, Inhba, Pdgfb, Il11, Dkk1, Wnt1, Tgfb3, Ntf4, Fst, Gdf5, Ins2, Csf1r, Tnfsf11, Wnt2b, Wnt5a, Wnt7b, Wnt2, Il6r, Fgf8, Alk, Lefty1, Cntf, Pdgfa, Fgf1

Metabolites: Ascorbic acid, A-83-01, Selenium, RA, Niacinamide, SB431542, Cyclopamine, DAPT, Beta-Glycerophosphoric acid, Dexamethasone, Taurine, Vitamin A, Naltrexone, Retinoic acid

Diagram labels: Ectodermal; Utricle stroma culture; culture on artificial matrix; Sort P75+, HNK1; Adherent culture; Label; PA6/MS-5 coculture; KSR or adherant culture; 3D matrigel culture; SFEBq culture; Endodermal; Mesodermal; Sort; Serum; OP-9 coculture; Semisolid culture; Primitive streak Mesoderm; Chondrogenic cells; OP-9 or MS-5 coculture
Literature for components:
- Wnt2b: PMID 21771809
- Igf1: PMID 23045704
References:
- Dekaban GA et al. (2009) Pathogenic antibodies are active participants in spinal cord injury. J Clin Invest. PMID 19770517
- McKillop WM et al. . PMID 23027386
- Pineau I et al. (2010) Astrocytes initiate inflammation in the injured mouse spinal cord by promoting the entry of neutrophils and inflammatory monocytes in an IL-1 receptor/MyD88-dependent fashion. Brain Behav Immun. PMID 19932745
- Chu GK et al. (2007) The p75 neurotrophin receptor is essential for neuronal cell survival and improvement of functional recovery after spinal cord injury. Neuroscience. PMID 17706365
- Zhang S et al. (2013) FOXO3a/p27kip1 expression and essential role after acute spinal cord injury in adult rat. J Cell Biochem. PMID 22930444
- Shim SO et al. (2012) PlexinA2 limits recovery from corticospinal axotomy by mediating oligodendrocyte-derived Sema6A growth inhibition. Mol Cell Neurosci. PMID 22564823
- Tonai T et al. (2001) A neutrophil elastase inhibitor (ONO-5046) reduces neurologic damage after spinal cord injury in rats. J Neurochem. PMID 11553680
- Chou ST et al. (2012) Trisomy 21-associated defects in human primitive hematopoiesis revealed through induced pluripotent stem cells. Proc Natl Acad Sci U S A. PMID 23045704
- Floriddia EM et al. . PMID 23035104
- Myers SA et al. (2011) CD47 knockout mice exhibit improved recovery from spinal cord injury. Neurobiol Dis. PMID 21168495
- Lأ³pez-Vales R et al. (2011) Phospholipase A2 superfamily members play divergent roles after spinal cord injury. FASEB J. PMID 21868473
- Resnick DK et al. (1998) Role of cyclooxygenase 2 in acute spinal cord injury. J Neurotrauma. PMID 9872457
- Liu NK et al. (2007) Annexin A1 reduces inflammatory reaction and tissue damage through inhibition of phospholipase A2 activation in adult rats following spinal cord injury. J Neuropathol Exp Neurol. PMID 17917587
- . PMID 19061375
- Fernأ،ndez-Martos CM et al. (2012) Acute leptin treatment enhances functional recovery after spinal cord injury. PLoS One. PMID 22536415
- Genovese T et al. (2008) TNF-alpha blockage in a mouse model of SCI: evidence for improved outcome. Shock. PMID 17621255
- Huang C et al. (2012) Critical role of connexin 43 in secondary expansion of traumatic spinal cord injury. J Neurosci. PMID 22399755
- Lavezzi AM et al. (2009) Sudden Infant Death Syndrome and Sudden Intrauterine Unexplained Death: Correlation Between Hypoplasia of Raphأƒآ¢أ‚آˆأ‚آڑأƒآکأ‚آ¬أƒآ¯أ‚آ؟أ‚آ½أƒآژأ‚آ©أƒآ¢أ‚آˆأ‚آڑأƒآکأ‚آ¬أƒآ¯أ‚آ؟أ‚آ½أƒآژأ‚آ©أƒآژأ‚آ© Nuclei and Serotonin Transporter Gene Promoter Polymorphism. Pediatr Res. PMID 19342987
- Wang YF et al. (2011) 2-Methoxyestradiol inhibits the up-regulation of AQP4 and AQP1 expression after spinal cord injury. Brain Res. PMID 21092735
- Eng LF et al. (2000) Glial fibrillary acidic protein: GFAP-thirty-one years (1969-2000). Neurochem Res. PMID 11059815
- Terayama R et al. (2007) Neuropsin promotes oligodendrocyte death, demyelination and axonal degeneration after spinal cord injury. Neuroscience. PMID 17629414
- Poulain M et al. (2011) Interplay between Wnt2 and Wnt2bb controls multiple steps of early foregut-derived organ development. Development. PMID 21771809
- Woods AS et al. (2006) Decoy peptides that bind dynorphin noncovalently prevent NMDA receptor-mediated neurotoxicity. J Proteome Res. PMID 16602711
- . PMID 21161717
- Menet V et al. . PMID 12861073
- Lee JK et al. . PMID 20547125
- Schwab JM et al. (2001) AIF-1 expression defines a proliferating and alert microglial/macrophage phenotype following spinal cord injury in rats. J Neuroimmunol. PMID 11585624
- DAGCI T et al. (2009) Alterations in the expression of the apurinic/apyrimidinic endonuclease-1/redox factor-1 (APE/ref-1) and DNA damage in the caudal region of acute and chronic spinal cord injured rats treated by embryonic neural stem cells. Physiol Res. PMID 18637713
- . PMID 19770513
- Puschmann TB et al. . PMID 20202079
- Di Giovanni S et al. . PMID 12666113
- Pajoohesh-Ganji A et al. (2012) Characterization of inflammatory gene expression and galectin-3 function after spinal cord injury in mice. Brain Res. PMID 22884909
- Farooque M et al. (1999) Improved recovery after spinal cord trauma in ICAM-1 and P-selectin knockout mice. Neuroreport. PMID 10094148
- Adjan VV et al. (2007) Caspase-3 activity is reduced after spinal cord injury in mice lacking dynorphin: differential effects on glia and neurons. Neuroscience. PMID 17698296
- Saganovأ، K et al. . PMID 19350383
- Kitayama M et al. (2011) Activated microglia inhibit axonal growth through RGMa. PLoS One. PMID 21957482
- Erschbamer M et al. (2007) Inhibiting epidermal growth factor receptor improves structural, locomotor, sensory, and bladder recovery from experimental spinal cord injury. J Neurosci. PMID 17567803
- . PMID 16498630
- Yu CG et al. . PMID 20067580
- Hashimoto M et al. (2005) Stimulation of production of glial cell line-derived neurotrophic factor and nitric oxide by lipopolysaccharide with different dose-responsiveness in cultured rat macrophages. Biomed Res. PMID 16295699
- Saadoun S et al. . PMID 18267965
- Lee SM et al. (2011) Prevention of both neutrophil and monocyte recruitment promotes recovery after spinal cord injury. J Neurotrauma. PMID 21657851
- Chalimoniuk M et al. (2006) Macrophage migration inhibitory factor induces cell death and decreases neuronal nitric oxide expression in spinal cord neurons. Neuroscience. PMID 16504406
- Tian DS et al. . PMID 17482149
- Jain A et al. (2011) Sustained delivery of activated Rho GTPases and BDNF promotes axon growth in CSPG-rich regions following spinal cord injury. PLoS One. PMID 21283639
- Saganovأ، K et al. . PMID 22771695
- Tohda C et al. (2011) Current and future therapeutic strategies for functional repair of spinal cord injury. Pharmacol Ther. PMID 21640756
- Im YB et al. . PMID 23152062
- Saiwai H et al. (2010) The LTB4-BLT1 axis mediates neutrophil infiltration and secondary injury in experimental spinal cord injury. Am J Pathol. PMID 20304963
- Fabes J et al. . PMID 16623828
- Wu J et al. (2011) Cell cycle activation and spinal cord injury. Neurotherapeutics. PMID 21373950
- Cafferty WB et al. . PMID 20484625
- Sharma HS . PMID 21161717
- David S et al. (2011) Repertoire of microglial and macrophage responses after spinal cord injury. Nat Rev Neurosci. PMID 21673720